Lipid IV(A) biosynthesis in Cognatiyoonia sediminum

Class: Glycolipid biosynthesis. Proteins placed by automatic annotation (unreviewed entries).

Sub-pathway: lipid IV(A) from (3R)-3-hydroxytetradecanoyl-[acyl-carrier-protein] and UDP-N-acetyl-alpha-D-glucosamine
Step 1 of 6: acyl-[acyl-carrier-protein]--UDP-N-acetylglucosamine O-acyltransferase (EC 2.3.1.129). Genes: lpxA (SAMN05444003_0590, A0A1M5M171)
  a (3R)-hydroxyacyl-[ACP] + UDP-N-acetyl-alpha-D-glucosamine = a UDP-3-O-[(3R)-3-hydroxyacyl]-N-acetyl-alpha-D-glucosamine + holo-[ACP] [RHEA:67812]
Step 2 of 6: UDP-3-O-acyl-N-acetylglucosamine deacetylase (EC 3.5.1.108). Genes: lpxC (SAMN05444003_0185, A0A1M5LBU1)
  a UDP-3-O-[(3R)-3-hydroxyacyl]-N-acetyl-alpha-D-glucosamine + H2O = a UDP-3-O-[(3R)-3-hydroxyacyl]-alpha-D-glucosamine + acetate [RHEA:67816]
Step 6 of 6: tetraacyldisaccharide 4'-kinase (EC 2.7.1.130). Genes: lpxK (SAMN05444003_2482, A0A1M5RBL6)
  a lipid A disaccharide + ATP = a lipid IVA + ADP + H(+) [RHEA:67840]
